L-tyrosine biosynthesis in Mesobacillus subterraneus

Class: Amino-acid biosynthesis. Proteins placed by automatic annotation (unreviewed entries).

Sub-pathway: (4-hydroxyphenyl)pyruvate from prephenate (NAD(+) route)
Step 1 of 1: prephenate dehydrogenase (EC 1.3.1.12). Genes: UB32_10190 (A0A0D6ZAP6)
  prephenate + NAD(+) = 3-(4-hydroxyphenyl)pyruvate + CO2 + NADH [RHEA:13869]
